L-lysine degradation via saccharopine pathway in Aliidiomarina minuta

Class: Amino-acid degradation. Proteins placed by automatic annotation (unreviewed entries).

Sub-pathway: glutaryl-CoA from L-lysine
Step 6 of 6: dihydrolipoyllysine-residue succinyltransferase (EC 2.3.1.61). Genes: CWE09_04115 (A0A432W765)
  N(6)-[(R)-dihydrolipoyl]-L-lysyl-[protein] + succinyl-CoA = N(6)-[(R)-S(8)-succinyldihydrolipoyl]-L-lysyl-[protein] + CoA [RHEA:15213]
